LPS O-antigen biosynthesis in Actinobacillus lignieresii

Class: Bacterial outer membrane biogenesis. Proteins placed by automatic annotation (unreviewed entries).

Member: UDP-N-acetylglucosamine--undecaprenyl-phosphate N-acetylglucosaminephosphotransferase (EC 2.7.8.33). Genes: wecA (NCTC4191_01725, A0A380U301)
  di-trans,octa-cis-undecaprenyl phosphate + UDP-N-acetyl-alpha-D-glucosamine = N-acetyl-alpha-D-glucosaminyl-di-trans,octa-cis-undecaprenyl diphosphate + UMP [RHEA:28090]
